One subsystem of KBase model GCF_000019365.1, a genome-scale metabolic model of Methylobacterium sp. 4-46: 16 reactions and 24 genes.
The model file names no subsystems; reactions are grouped by the subsystem or pathway that their identifiers have in BiGG, VMH, KEGG or MetaCyc, so a group may be only a fragment of its pathway.

reaction | equation | compartment | EC | gene rule | PMID
5-Amino-2-oxopentanoate:2-oxoglutarate aminotransferase | 2-Oxoglutarate + L-histidinol-phosphate ⇌ L-Glutamate + imidazole acetol-phosphate | cytosol | 2.6.1.9 | M446_RS25345 | -
N-Formyl-L-glutamate amidohydrolase | H2O + N-Formyl-L-glutamate ⇌ L-Glutamate + Formate | cytosol | 3.5.1.68 | M446_RS25150 and M446_RS07780 | -
1-(5-phospho-D-ribosyl)-ATP:diphosphate phospho-alpha-D-ribosyl-transferase | ATP + PRPP → PPi + H+ + Phosphoribosyl-ATP | cytosol | 2.4.2.17 | M446_RS12645 or M446_RS12650 | -
Phosphoribosyl-ATP pyrophosphohydrolase | H2O + Phosphoribosyl-ATP → PPi + 2 H+ + Phosphoribosyl-AMP | cytosol | 3.6.1.31 | M446_RS32880 and M446_RS30580 | -
1-(5-phospho-D-ribosyl)-AMP 1,6-hydrolase | H2O + Phosphoribosyl-AMP ⇌ phosphoribosylformiminoaicar-phosphate | cytosol | 3.5.4.19 | M446_RS32880 and M446_RS30580 | -
N-(5'-Phospho-D-ribosylformimino)-5-amino-1- (5''-phospho-D-ribosyl)-4-imidazolecarboxamide ketol-isomerase | H+ + phosphoribosylformiminoaicar-phosphate ⇌ phosphoribulosylformimino-AICAR-phosphate | cytosol | 5.3.1.16 | M446_RS32890 | -
Imidazole-glycerol-3-phosphate synthase | L-Glutamine + phosphoribulosylformimino-AICAR-phosphate → L-Glutamate + 2 H+ + D-erythro-imidazol-glycerol-phosphate + AICAR | cytosol | 2.4.2.-, 4.1.3.-, 4.3.2.10 | M446_RS32885 and M446_RS32895 | -
D-erythro-1-(Imidazol-4-yl)glycerol 3-phosphate hydro-lyase | D-erythro-imidazol-glycerol-phosphate → H2O + imidazole acetol-phosphate | cytosol | 4.2.1.19 | M446_RS32905 | -
L-Histidinol-phosphate phosphohydrolase | H2O + L-histidinol-phosphate → Phosphate + L-Histidinol | cytosol | 3.1.3.15 | M446_RS02015 | -
L-Histidinol:NAD+ oxidoreductase | NAD + L-Histidinol ⇌ NADH + H+ + L-Histidinal | cytosol | 1.1.1.23 | M446_RS12615 | -
L-Histidinal:NAD+ oxidoreductase | H2O + NAD + L-Histidinal → NADH + 2 H+ + L-Histidine | cytosol | 1.1.1.23 | M446_RS12615 | -
L-histidine ammonia-lyase (urocanate-forming) | L-Histidine → NH3 + Urocanate | cytosol | 4.3.1.3 | M446_RS00865 and M446_RS07785 | -
4,5-Dihydro-4-oxo-5-imidazolepropanoate hydro-lyase | H+ + 4-Imidazolone-5-propanoate ⇌ H2O + Urocanate | cytosol | 4.2.1.49 | M446_RS07775 | -
4-imidazolone-5-propanoate amidohydrolase | H2O + H+ + 4-Imidazolone-5-propanoate → N-Formimino-L-glutamate | cytosol | 3.5.2.7 | M446_RS07790 | -
N-Formimino-L-glutamate iminohydrolase | H2O + N-Formimino-L-glutamate ⇌ NH3 + N-Formyl-L-glutamate | cytosol | 3.5.3.13 | M446_RS07795 | -
Imidazole acetaldehyde:NAD+ oxidoreductase | H2O + NAD + Imidazole acetaldehyde → NADH + 2 H+ + 4-Imidazoleacetate | cytosol | 1.2.1.3 | M446_RS18485 and M446_RS33000 and M446_RS17300 and M446_RS13295 and M446_RS17375 and M446_RS02590 | -

Genes: M446_RS25345, M446_RS00865, M446_RS07785, M446_RS07795, M446_RS12645, M446_RS12650, M446_RS02015, M446_RS12615, M446_RS25150, M446_RS07780, M446_RS32880, M446_RS30580, M446_RS32890, M446_RS07790, M446_RS32885, M446_RS32895, M446_RS18485, M446_RS33000, M446_RS17300, M446_RS13295, M446_RS17375, M446_RS02590, M446_RS07775, M446_RS32905

Subsystem: Histidine metabolism